Oxidative phosphorylation in Geodermatophilus pulveris

Class: Energy metabolism. Proteins placed by automatic annotation (unreviewed entries).

Member: cytochrome-c oxidase (EC 7.1.1.9). Genes: SAMN06893096_103287 (A0A239DN83)
  4 Fe(II)-[cytochrome c] + O2 + 8 H(+)(in) = 4 Fe(III)-[cytochrome c] + 2 H2O + 4 H(+)(out) [RHEA:11436]
